# LOC103874593 targets

Organism: Brassica rapa
Source: PlantRegMap
Method: promoter motif matches that lie in conserved elements or pass the FunTFBS conservation filter

Targets with a functional binding site (FunTFBS) (217):
LOC103827697, LOC103828206, LOC103828276, LOC103828574, LOC103828821, LOC103829197, LOC103829589, LOC103829593, LOC103830241, LOC103830437, LOC103830492, LOC103830882, LOC103830925, LOC103830979, LOC103831761, LOC103831784, LOC103832015, LOC103832016, LOC103832174, LOC103832227, LOC103832432, LOC103832666, LOC103832928, LOC103833443, LOC103833763,
LOC103833881, LOC103834293, LOC103834447, LOC103834839, LOC103834933, LOC103835035, LOC103835101, LOC103835409, LOC103835410, LOC103835483, LOC103835872, LOC103836099, LOC103836215, LOC103836256, LOC103836348, LOC103836414, LOC103836415, LOC103836570, LOC103836575, LOC103837062, LOC103837378, LOC103837563, LOC103837564, LOC103837651, LOC103837819,
LOC103838246, LOC103839015, LOC103839246, LOC103839269, LOC103839330, LOC103839514, LOC103839521, LOC103839617, LOC103840046, LOC103840411, LOC103840412, LOC103840428, LOC103840500, LOC103840511, LOC103840624, LOC103840779, LOC103840871, LOC103840963, LOC103841026, LOC103841289, LOC103841526, LOC103841928, LOC103842108, LOC103842175, LOC103842317,
LOC103842380, LOC103842387, LOC103842388, LOC103842426, LOC103842561, LOC103842651, LOC103842877, LOC103843432, LOC103843434, LOC103843706, LOC103844250, LOC103844669, LOC103844997, LOC103845706, LOC103845708, LOC103845857, LOC103846692, LOC103846774, LOC103847037, LOC103847210, LOC103847328, LOC103847462, LOC103847464, LOC103848737, LOC103848738,
LOC103849295, LOC103849758, LOC103850117, LOC103850126, LOC103850206, LOC103850776, LOC103850865, LOC103851059, LOC103851432, LOC103851657, LOC103851843, LOC103852040, LOC103852195, LOC103852482, LOC103852564, LOC103854030, LOC103854112, LOC103854145, LOC103855151, LOC103855154, LOC103855183, LOC103855199, LOC103855359, LOC103855888, LOC103855889,
LOC103855894, LOC103855917, LOC103855991, LOC103856347, LOC103856502, LOC103856593, LOC103856897, LOC103857129, LOC103857175, LOC103857450, LOC103857781, LOC103857810, LOC103857883, LOC103857969, LOC103858017, LOC103858823, LOC103859175, LOC103859531, LOC103859542, LOC103859570, LOC103859615, LOC103859664, LOC103859690, LOC103860382, LOC103860465,
LOC103860589, LOC103860788, LOC103860920, LOC103861234, LOC103861541, LOC103861604, LOC103861769, LOC103862120, LOC103862311, LOC103862336, LOC103862364, LOC103862370, LOC103862463, LOC103862498, LOC103862857, LOC103863255, LOC103863386, LOC103864038, LOC103864039, LOC103864494, LOC103864666, LOC103864913, LOC103865263, LOC103865303, LOC103865437,
LOC103865500, LOC103865665, LOC103865864, LOC103866078, LOC103866189, LOC103866403, LOC103866484, LOC103866679, LOC103867525, LOC103867653, LOC103868036, LOC103868065, LOC103868122, LOC103868202, LOC103868303, LOC103868323, LOC103869826, LOC103870088, LOC103870134, LOC103870332, LOC103870527, LOC103871126, LOC103871526, LOC103871527, LOC103871787,
LOC103871871, LOC103871913, LOC103872132, LOC103872532, LOC103872650, LOC103873188, LOC103873189, LOC103873468, LOC103873836, LOC103873977, LOC103873993, LOC103874012, LOC103874198, LOC103874275, LOC103874286, LOC103875194, TRNAY-GUA

Targets with a motif in a conserved element (915):
LOC103856403, LOC103827739, LOC103871821, LOC103861224, LOC103859186, LOC103836633, LOC103847470, LOC103859414, LOC103859091, LOC103834532, LOC103851554, LOC103852618, LOC103855884, LOC103828682, LOC103866366, LOC103840192, LOC103866034, LOC103874336, LOC103835858, LOC103873937, LOC103861343, LOC103844498, LOC103870261, LOC103860553, LOC103873639,
LOC103857669, LOC103851555, LOC103827842, LOC103840496, LOC103858723, LOC103841762, LOC103836873, LOC103842120, LOC103828329, LOC103868913, LOC103858684, LOC103843980, LOC103841060, LOC103857253, LOC103865249, LOC103833319, LOC103837733, LOC103874522, LOC103865618, LOC103839903, LOC103845017, LOC103869497, LOC103869508, LOC103858473, LOC103829387,
LOC103855704, LOC103856330, LOC103835592, LOC103841140, LOC103856184, LOC103857850, LOC103856609, LOC103837906, LOC103874499, LOC103870106, LOC103839306, LOC103872718, LOC103836718, LOC103843036, LOC103836872, LOC103833856, LOC103853830, LOC103851149, LOC103873899, LOC103839071, LOC103861472, LOC103829423, LOC103853494, LOC103869853, LOC103865203,
LOC103848030, LOC103830338, LOC103847414, LOC103861081, LOC103867390, LOC103862295, LOC103874406, LOC103865490, LOC103862966, LOC103830907, LOC103832556, LOC103829997, LOC103869281, LOC103846617, LOC103845293, LOC103832022, LOC103831192, LOC103862979, LOC103865096, LOC103858198, LOC103866250, LOC103846460, LOC103837002, LOC103872082, LOC103831463,
LOC103846050, LOC103827664, LOC103870010, LOC103842961, LOC103856961, LOC103846737, LOC103856296, LOC103860860, LOC103864919, LOC103834400, LOC103831524, LOC103861749, LOC103871351, LOC103868672, LOC103849554, LOC103832477, LOC103859095, LOC103829277, LOC103841436, LOC103842946, LOC103850147, LOC103856079, LOC103839936, LOC103857877, LOC103835988,
LOC103837069, LOC103863232, LOC103846070, LOC103872324, LOC103846048, LOC103827639, LOC103864426, LOC103834893, LOC103874200, LOC103830313, LOC103840758, LOC103847982, LOC103859890, LOC103873076, LOC103863779, LOC103859874, LOC103868920, LOC103848747, LOC103837511, LOC103838366, LOC103833437, LOC103830036, LOC103841120, LOC103857350, LOC103860435,
LOC103872751, LOC103857441, LOC103862267, LOC103850725, LOC103850248, LOC103828008, LOC103871347, LOC103865519, LOC103844113, LOC103869720, LOC103832166, LOC103862846, LOC103832119, LOC103860271, LOC103856450, LOC103843464, LOC103839191, LOC103873023, LOC103866432, LOC103834410, LOC103851476, LOC103862778, LOC103869731, LOC103845296, LOC103856078,
LOC103865709, LOC103852425, LOC103856089, LOC103855350, LOC103855224, LOC103855911, LOC103832546, LOC103850339, LOC103847985, LOC103873144, LOC103846793, TRNAF-GAA, LOC103867174, LOC103866872, LOC103837455, LOC103836203, LOC103831257, LOC103869727, LOC103834210, LOC103834192, LOC103872529, LOC103837159, LOC103871506, LOC103872782, LOC103836316,
LOC103848836, LOC103834958, LOC103871843, LOC103864466, LOC103849034, LOC103850889, LOC103835724, LOC103839821, LOC103830321, LOC103855679, LOC103871620, LOC103847692, LOC103858760, LOC103872419, LOC103841694, LOC103847266, LOC103844098, LOC103844535, LOC103841794, LOC103862440, LOC103847720, LOC103850960, LOC103851098, LOC103828421, LOC103834702,
LOC103856545, LOC103840814, LOC103850112, LOC103858561, LOC103872080, LOC103831561, LOC103869994, LOC103860327, LOC103867947, LOC103831866, LOC103831244, LOC103828107, LOC103845931, LOC103839644, LOC103869135, LOC103844017, LOC103829454, LOC103863606, LOC103859901, LOC103852099, LOC103855123, LOC103871649, LOC103842689, LOC103845424, LOC103850985,
LOC103828118, LOC103850138, LOC103851868, LOC103851069, LOC103862431, LOC103865688, LOC103850338, LOC103853276, LOC103831978, LOC103834483, LOC103846501, LOC103840374, LOC103850626, LOC103856402, LOC103836837, LOC103856329, LOC103872587, LOC103834269, LOC103829409, LOC103860242, LOC103872767, LOC103855346, LOC103851787, LOC103844522, LOC103864428,
LOC103849333, LOC103851929, LOC103844776, LOC103840650, LOC103832409, LOC103847438, LOC103870724, LOC103847420, LOC103860555, LOC103845413, LOC103833131, LOC103843439, LOC103872819, LOC103841392, LOC103858669, LOC103856349, LOC103839543, LOC103843710, LOC103835781, LOC103832579, LOC103865793, LOC103827982, LOC103866052, LOC103862882, LOC103831872,
LOC103843499, LOC103841919, LOC103842151, LOC103835069, LOC103867299, LOC103870611, LOC103838443, LOC103875235, LOC103859581, LOC103837592, LOC103841890, LOC103870037, LOC103829980, LOC103853859, LOC103859421, LOC103848172, LOC103842166, LOC103845594, LOC103875074, LOC103845815, LOC103863109, TRNAA-CGC, LOC103850030, LOC103836471, LOC103857668,
LOC103832367, LOC103869382, LOC103829559, LOC103832503, LOC103853046, LOC103863733, LOC103859118, LOC103868666, LOC103862321, LOC103835488, LOC103847648, LOC103870046, LOC103845839, LOC103865491, LOC103842673, LOC103847722, LOC103836769, LOC103838131, LOC103858253, LOC103847424, LOC103836907, LOC103843184, LOC103834812, LOC103843267, LOC103841784,
LOC103857525, LOC103859880, LOC103840186, LOC103832557, LOC103857399, LOC103852636, LOC103829201, LOC103829709, LOC103870947, LOC103835587, LOC103834869, LOC103855696, LOC103861663, LOC103845058, LOC103854259, LOC103874687, LOC103872122, LOC103837607, LOC103863419, LOC103863746, LOC103848909, LOC103873236, LOC103855661, LOC103859586, LOC103865805,
LOC103841949, LOC103833194, LOC103863228, LOC103851065, LOC103828122, LOC103874686, LOC103840410, LOC103864430, LOC103850898, LOC103829661, LOC103850006, LOC103835623, LOC103830474, LOC103868720, LOC103861819, LOC103859846, LOC103836866, LOC103836130, LOC103835783, LOC103831863, LOC103870185, LOC103849909, LOC103844824, LOC103860317, LOC103870329,
LOC103856528, LOC103834960, LOC103836801, LOC103861516, LOC103858746, LOC103850461, LOC103870970, LOC103837226, LOC103828456, LOC103862738, LOC103842187, LOC103864311, LOC103872410, LOC103850874, LOC103859190, LOC103871475, LOC103869298, LOC103829847, LOC103835729, LOC103837276, LOC103846255, LOC103859987, LOC103866451, LOC103861574, LOC103837509,
LOC103829982, LOC103828594, LOC103866370, LOC103840606, LOC103845456, LOC103868029, LOC103867031, LOC103834171, LOC103853257, LOC103831294, LOC103861573, LOC103854961, LOC103869220, LOC103841232, LOC103851941, LOC103858906, LOC103842817, LOC103863776, LOC103861530, LOC103849860, LOC103870060, LOC103861077, LOC103833512, LOC103846900, LOC103829705,
LOC103874354, LOC103874318, LOC103863708, LOC103828669, LOC103866429, LOC103865340, LOC103872077, LOC103851410, LOC103873122, LOC103862350, LOC103856978, LOC103843394, LOC103869957, LOC103846598, LOC103836707, LOC103844223, LOC103843035, LOC103874677, LOC103846800, LOC103847177, LOC103851718, LOC103831222, LOC103872511, LOC103872633, LOC103844687,
LOC103867051, LOC103867989, LOC103855124, LOC103847413, LOC103858395, LOC103851188, LOC103832228, LOC103854565, LOC103852921, LOC103843697, LOC103865885, LOC103846463, LOC103836910, LOC103866577, LOC103862917, LOC103857670, LOC103866844, LOC103868074, LOC103839156, LOC103827630, LOC103845602, LOC103856249, LOC103864267, LOC103854283, LOC103870120,
LOC103844388, LOC103845117, LOC103853504, LOC103830781, LOC103873237, LOC103858703, LOC103837334, LOC103868816, LOC103863107, LOC103866015, LOC103865503, LOC103832680, LOC103834271, LOC103861631, LOC103847578, LOC103827782, LOC103845536, LOC103836133, LOC103849168, LOC103868681, LOC103868679, LOC103867094, LOC103846799, LOC103840487, LOC103842130,
LOC103845593, LOC103865812, LOC103873743, LOC103851055, LOC103845958, LOC103851139, LOC103866855, LOC103841537, LOC103863108, LOC103858956, LOC103841968, LOC103838863, LOC103850987, LOC103855586, LOC103871531, LOC103851189, LOC103848020, LOC103858745, LOC103857447, LOC103864052, LOC103862122, LOC103849138, LOC103860662, LOC103857547, LOC103859185,
LOC103856091, LOC103858829, LOC103847001, LOC103838149, LOC103868693, LOC103834188, LOC103827950, LOC103855916, LOC103830398, LOC103838894, LOC103841477, LOC103870932, LOC103869167, LOC103844785, LOC103869049, LOC103834109, LOC103867933, LOC103855169, LOC103829308, LOC103871650, LOC103849146, LOC103846458, LOC103829124, LOC103832142, LOC103830592,
LOC103842325, LOC103835144, LOC103866995, LOC103863183, LOC103843168, LOC103831716, LOC103837686, LOC103857029, LOC103834191, LOC103843433, LOC103872719, LOC103865004, LOC103863279, LOC103249166, LOC103864160, LOC103871832, LOC103863361, LOC103869425, LOC103844673, LOC103864050, LOC103857201, LOC103869852, LOC103830821, LOC103858055, LOC103873938,
LOC103834021, LOC103846943, LOC103839445, LOC103866306, LOC103866482, LOC103860725, LOC103837634, LOC103856855, LOC103862446, LOC103835470, LOC103871129, LOC103866309, LOC103835673, LOC103834481, LOC103847074, LOC103864292, LOC103869205, LOC103834894, LOC103831596, LOC103842401, LOC103858964, LOC103852410, LOC103856534, LOC103838839, LOC103830224,
LOC103841065, LOC103832216, LOC103863575, LOC103842405, LOC103847171, LOC103846087, LOC103867599, LOC103834966, LOC103874994, LOC103835990, LOC103857365, LOC103863782, LOC103870142, LOC103830247, LOC103847073, LOC103869342, LOC103868016, LOC103842184, LOC103875098, LOC103860678, LOC103858967, LOC103855699, LOC103844386, LOC103863788, LOC103836470,
LOC103855455, LOC103856320, LOC103847478, LOC103861359, LOC103852866, LOC103841921, LOC103867010, LOC103861570, LOC103857200, LOC103865978, LOC103861057, LOC103854963, LOC103855483, LOC103857741, LOC103841980, LOC103852995, LOC103863212, LOC103873738, LOC103868004, LOC103836514, LOC103831647, LOC103828718, LOC103866916, LOC103860138, LOC103836719,
LOC103831231, LOC103835820, LOC103867016, TRNAG-GCC, LOC103835672, LOC103830479, LOC103827636, LOC103864242, LOC103831934, LOC103871507, LOC103857679, LOC103858621, LOC103852107, LOC103865477, LOC103858614, LOC103875274, LOC103871694, LOC103864248, LOC103870574, LOC103833351, LOC103860318, LOC103829662, LOC103834563, LOC103865336, LOC103871131,
LOC103874158, LOC103863895, LOC103868099, LOC103858257, LOC103845694, LOC103829945, LOC103830657, LOC103848630, LOC103835904, LOC103874685, LOC103855006, LOC103851121, LOC103835386, LOC103830172, LOC103830433, LOC103831454, LOC103859608, LOC103855431, LOC103841218, LOC103837752, LOC103860968, LOC103844512, LOC103829505, LOC103864321, LOC103873423,
LOC103845908, LOC103847691, LOC103847913, LOC103853547, LOC103837918, LOC103874351, LOC103856168, LOC103863897, LOC103839229, LOC103850602, LOC103864291, LOC103827616, LOC103249154, LOC103865746, LOC103868317, LOC103841406, LOC103871798, LOC103851840, LOC103866305, LOC103854304, LOC103867092, LOC103865783, LOC103829272, LOC103873957, LOC103872051,
LOC103863860, LOC103873775, LOC103873821, LOC103870525, LOC103863645, LOC103866231, LOC103840383, LOC103857942, LOC103871950, LOC103866975, LOC103840934, LOC103835140, LOC103829311, LOC103850771, LOC103852041, LOC103861348, LOC103836059, LOC103831241, LOC103852039, LOC103848917, LOC103851966, LOC103860019, LOC103829396, LOC103844930, LOC103833079,
LOC103873576, LOC103832506, LOC103874413, LOC103842132, LOC103859214, LOC103869216, LOC103852999, LOC103852978, LOC103871700, LOC103830560, LOC103841690, LOC103832639, LOC103847100, LOC103839029, LOC103854130, LOC103863278, LOC103844367, LOC103828797, LOC103844959, LOC103846721, LOC103834773, LOC103835199, LOC103854619, LOC103856969, LOC103858039,
LOC103827784, LOC103832919, LOC103868066, LOC103871288, LOC103845423, LOC103846801, LOC103853905, LOC103835714, LOC103870528, LOC103842245, LOC103844351, LOC103862927, LOC103860313, LOC103868386, LOC103835139, LOC103831284, LOC103872508, LOC103868586, LOC103872820, LOC103858112, LOC103852669, LOC103873021, LOC103836200, LOC103871628, LOC103855466,
LOC103868435, LOC103830498, LOC103854202, LOC103839513, LOC103850273, MIR172A, LOC103836439, LOC103827579, LOC103833928, LOC103828322, LOC103865790, LOC103830124, LOC103831242, LOC103856399, LOC103859900, LOC103866667, LOC103874050, LOC103834961, LOC103869463, LOC103858581, LOC103830395, LOC103828679, LOC103857734, LOC103870301, LOC103842481,
LOC103839482, LOC103846359, LOC103860680, LOC103845511, LOC103844573, LOC103864471, LOC103865740, LOC103864484, LOC103853687, LOC103870321, LOC103831710, LOC103835631, LOC103872597, LOC103827964, LOC103838898, LOC103828025, LOC103869902, LOC103850291, LOC103856121, LOC103855458, LOC103857017, LOC103862123, LOC103869861, LOC103872167, LOC103851896,
LOC103828559, LOC103837679, LOC103849292, LOC103833932, LOC103838382, LOC103866048, LOC103842129, LOC103872462, LOC103839200, LOC103875058, LOC103872601, LOC103839604, LOC103845395, LOC103836043, LOC103838691, LOC103849638, LOC103868028, LOC103827642, LOC103833004, LOC103853978, LOC103872153, LOC103842701, LOC103852519, LOC103860430, LOC103831243,
LOC103855594, LOC103866230, LOC103833013, LOC103829741, LOC103849881, LOC103840782, LOC103855255, LOC103845412, LOC103872429, LOC103831796, LOC103838642, LOC103831793, LOC103868940, LOC103863020, TRNAK-CUU

Product: basic leucine zipper 63
